DTTP biosynthesis in Caldimonas caldifontis

Class: Pyrimidine metabolism. Proteins placed by automatic annotation (unreviewed entries).

Member: thymidylate synthase (EC 2.1.1.45). Genes: thyA (C1704_05750, A0A2S5SWS9)
  dUMP + (6R)-5,10-methylene-5,6,7,8-tetrahydrofolate = 7,8-dihydrofolate + dTMP [RHEA:12104]
